Organism: Fusarium kuroshium. Proteins placed by automatic annotation (unreviewed entries).

Member: phosphatidylethanolamine N-methyltransferase (EC 2.1.1.17). Genes: CDV36_011440 (A0A3M2RUF0)
  a 1,2-diacyl-sn-glycero-3-phosphoethanolamine + S-adenosyl-L-methionine = a 1,2-diacyl-sn-glycero-3-phospho-N-methylethanolamine + S-adenosyl-L-homocysteine + H(+) [RHEA:11164]
Member: phosphatidyl-N-methylethanolamine N-methyltransferase (EC 2.1.1.71). Genes: CDV36_005900 (A0A3M2SB08)
  a 1,2-diacyl-sn-glycero-3-phospho-N,N-dimethylethanolamine + S-adenosyl-L-methionine = a 1,2-diacyl-sn-glycero-3-phosphocholine + S-adenosyl-L-homocysteine + H(+) [RHEA:32739]
  a 1,2-diacyl-sn-glycero-3-phospho-N-methylethanolamine + S-adenosyl-L-methionine = a 1,2-diacyl-sn-glycero-3-phospho-N,N-dimethylethanolamine + S-adenosyl-L-homocysteine + H(+) [RHEA:32735]
Other members. Genes: CDV36_006704 (A0A3M2S7R8)

Pathway: phosphatidylcholine biosynthesis (phospholipid metabolism) in Fusarium kuroshium.
